Organism: Bowdeniella nasicola. Proteins placed by automatic annotation (unreviewed entries).

Sub-pathway: L-proline from L-glutamate 5-semialdehyde
Step 1 of 1: pyrroline-5-carboxylate reductase (EC 1.5.1.2). Genes: proC (SAMN02910418_01909, A0A1H4CBL0), proC (BSZ39_11225, A0A1Q5PZP9)
  L-proline + NADP(+) = (S)-1-pyrroline-5-carboxylate + NADPH + 2 H(+) [RHEA:14109]
  L-proline + NAD(+) = (S)-1-pyrroline-5-carboxylate + NADH + 2 H(+) [RHEA:14105]

Not placed at a step:
Other members. Genes: SAMN02910418_01112 (A0A1H3ZDE5), BSZ39_02400 (A0A1Q5Q4J7)

Pathway: L-proline biosynthesis (amino-acid biosynthesis) in Bowdeniella nasicola.
